Biotin biosynthesis in Oleiagrimonas citrea

Class: Cofactor biosynthesis. Proteins placed by automatic annotation (unreviewed entries).

Sub-pathway: 7,8-diaminononanoate from 8-amino-7-oxononanoate (SAM route)
Step 1 of 1: adenosylmethionine--8-amino-7-oxononanoate transaminase (EC 2.6.1.62). Genes: bioA (HF690_11790, A0A846ZQC9)
  (8S)-8-amino-7-oxononanoate + S-adenosyl-L-methionine = S-adenosyl-4-methylsulfanyl-2-oxobutanoate + (7R,8S)-7,8-diammoniononanoate [RHEA:16861]

Sub-pathway: biotin from 7,8-diaminononanoate
Step 1 of 2: dethiobiotin synthase (EC 6.3.3.3). Genes: bioD (HF690_05935, A0A846ZLE4)
  (7R,8S)-7,8-diammoniononanoate + CO2 + ATP = (4R,5S)-dethiobiotin + ADP + phosphate + 3 H(+) [RHEA:15805]
Step 2 of 2: biotin synthase (EC 2.8.1.6). Genes: bioB (HF690_06930, A0A846ZMM7)
  (4R,5S)-dethiobiotin + (sulfur carrier)-SH + 2 reduced [2Fe-2S]-[ferredoxin] + 2 S-adenosyl-L-methionine = (sulfur carrier)-H + biotin + 2 5'-deoxyadenosine + 2 L-methionine + 2 oxidized [2Fe-2S]-[ferredoxin] [RHEA:22060]

Not placed at a step:
Member: malonyl-[acyl-carrier protein] O-methyltransferase (EC 2.1.1.197). Genes: bioC (HF690_06955, A0A846ZKZ8)
  malonyl-[ACP] + S-adenosyl-L-methionine = malonyl-[ACP] methyl ester + S-adenosyl-L-homocysteine [RHEA:17105]
Member: 8-amino-7-oxononanoate synthase (EC 2.3.1.47). Genes: bioF (HF690_06940, A0A846ZML8)
  6-carboxyhexanoyl-[ACP] + L-alanine + H(+) = (8S)-8-amino-7-oxononanoate + holo-[ACP] + CO2 [RHEA:42288]
Member: pimeloyl-[acyl-carrier protein] methyl ester esterase (EC 3.1.1.85). Genes: bioH (HF690_06950, A0A846ZK70)
  6-carboxyhexanoyl-[ACP] methyl ester + H2O = 6-carboxyhexanoyl-[ACP] + methanol + H(+) [RHEA:42700]
